One subsystem of EMBL GEMs Flavobacterium psychrophilum JIP02 86, a genome-scale metabolic model of Flavobacterium psychrophilum JIP02 86: 13 reactions and 8 genes.
The model file names no subsystems; reactions are grouped by the subsystem or pathway that their identifiers have in BiGG, VMH, KEGG or MetaCyc, so a group may be only a fragment of its pathway.

1. Acetylornithine transaminase, EC 2.6.1.11
   N2-Acetyl-L-ornithine + 2-Oxoglutarate <-> N-Acetyl-L-glutamate 5-semialdehyde + L-Glutamate  (cytosol)
   Genes: YP_001296645.1

2. N-acetylornithine deacetylase
   N-Acetyl-L-glutamate 5-semialdehyde + H2O -> Acetate + L-Glutamate 5-semialdehyde  (cytosol)

3. L-glutamate 5-semialdehyde dehydratase (spontaneous)
   L-Glutamate 5-semialdehyde -> 1-Pyrroline-5-carboxylate + H+ + H2O  (cytosol)
   Genes: none (spontaneous)

4. 1-pyrroline-5-carboxylate dehydrogenase, EC 1.5.1.12
   1-Pyrroline-5-carboxylate + 2 H2O + Nicotinamide adenine dinucleotide -> L-Glutamate + H+ + Nicotinamide adenine dinucleotide - reduced  (cytosol)
   Genes: YP_001295344.1 or YP_001296580.1

5. N-acetylglutamate synthase, EC 2.3.1.1
   Acetyl-CoA + L-Glutamate -> N-Acetyl-L-glutamate + Coenzyme A + H+  (cytosol)

6. Pyrroline-5-carboxylate reductase, EC 1.5.1.2
   1-Pyrroline-5-carboxylate + 2 H+ + Nicotinamide adenine dinucleotide phosphate - reduced -> Nicotinamide adenine dinucleotide phosphate + L-Proline  (cytosol)
   Genes: YP_001295006.1

7. Proline dehydrogenase, EC 1.5.99.8
   Flavin adenine dinucleotide oxidized + L-Proline -> 1-Pyrroline-5-carboxylate + Flavin adenine dinucleotide reduced + H+  (cytosol)
   Genes: YP_001296580.1

8. Pyrroline-5-carboxylate reductase(nadh), EC 1.5.99.8
   1-Pyrroline-5-carboxylate + 2 H+ + Nicotinamide adenine dinucleotide - reduced -> Nicotinamide adenine dinucleotide + L-Proline  (cytosol)
   Genes: YP_001295006.1

9. Arginine decarboxylase, EC 4.1.1.19
   L-Arginine + H+ -> Agmatine + CO2  (cytosol)
   Genes: YP_001296582.1

10. Carbamoyl-phosphate synthase (glutamine-hydrolysing), EC 6.3.5.5
   2 ATP + L-Glutamine + H2O + Bicarbonate -> 2 ADP + Carbamoyl phosphate + L-Glutamate + 2 H+ + Phosphate  (cytosol)
   Genes: YP_001296205.1 or YP_001296854.1 or (YP_001296205.1 and YP_001296854.1)

11. Ornithine transaminase, EC 2.6.1.13
   2-Oxoglutarate + Ornithine -> L-Glutamate + L-Glutamate 5-semialdehyde  (cytosol)
   Genes: YP_001296645.1

12. Putrescine Transaminase, EC 2.6.1.82
   2-Oxoglutarate + Putrescine -> 4-Aminobutanal + L-Glutamate  (cytosol)
   Genes: YP_001296645.1

13. Aminobutyraldehyde dehydrogenase, EC 1.2.1.3
   4-Aminobutanal + H2O + Nicotinamide adenine dinucleotide -> 4-Aminobutanoate + 2 H+ + Nicotinamide adenine dinucleotide - reduced  (cytosol)
   Genes: YP_001295804.1

Genes: YP_001295804.1, YP_001296645.1, YP_001296582.1, YP_001296205.1, YP_001296854.1, YP_001295344.1, YP_001296580.1, YP_001295006.1

Subsystem: Arginine and proline metabolism